Organism: Rattus norvegicus (translated from human by orthology)
Evidence: text mining, prediction, high-throughput screens or automatic expansion of pathway diagrams; not curated as such by hand

Text-mined or predicted regulation:
Transcription factors without a cited paper, each regulates transcription of [this gene product]: A0A8I5ZMQ8, Egr1, Foxa1, Hnf4a, Tfap2c [PAZAR, DoRothEA confidence D]; Prdm14 [HOCOMOCO, PAZAR, DoRothEA confidence C]

Target: Arhgap44
Identifier: F1LQX4
Protein name: Rho GTPase-activating protein 44